MapMan bin: Nucleotide metabolism > purines > extracellular ATP > nucleoside hydrolase (NSH3)
Species: Trifolium pratense
Database: MapMan bin assignment (PLAZA 5.0)
Identifier: 6.1.6.4
Parent bin: Nucleotide metabolism > purines > extracellular ATP

Genes assigned to this bin (4):
TPR.G14947 TPR.G14968 TPR.G18031 TPR.G14952
